EMBL GEMs Planomicrobium flavidum S5 TSA 19: Exchange and demand reactions
Organism: Planomicrobium flavidum S5 TSA 19
164 reactions.

Boundary reactions, extracellular space, both ways: (R)-Propane-1,2-diol; (S)-Propane-1,2-diol; H2O; 2',3'-Cyclic AMP; 2',3'-Cyclic CMP; 2',3'-Cyclic GMP; 2',3'-Cyclic UMP; H+; L-Leucine; 3'-AMP; 3'-cmp; 3'-GMP; 3-Methylbutanoic acid; L-alanine-D-glutamate-meso-2,6-diaminoheptanedioate; 3'-UMP; 4-Hydroxybenzaldehyde; 4-Hydroxybenzoate; L-Alanine; 4-Hydroxy-L-threonine; Chloride; L-alanine-D-glutamate-meso-2,6-diaminoheptanedioate-D-alanine; 5-Dehydro-D-gluconate; L-Arabinose; L Arabinitol; Acetoacetate; Acetaldehyde; Choline; Phosphate; Riboflavin; Adenosine; Ammonium; 2-Oxoglutarate; L-Malate; D-Alanyl-D-alanine; D-Alanine; L-Glutamine; Glycine; L-Serine; L-Threonine; L-Arginine; Cys-Gly; Maltose; N-Acetyl-D-glucosamine(anhydrous)N-Acetylmuramic acid; D Arabinose; Fe3+; L-Lysine; Potassium; L-Proline; Butanesulfonate; Butyrate (n-C4:0); Benzyl alcohol; Benzoate; Calcium; 1,5-Diaminopentane; Catechol; Choline sulfate; Citrate; Magnesium; Mn2+; Co2+; Zinc; Succinate; Formate; CO2; Cu2+; O2; L-Glutamate; Cytidine; Diacetyl; Decanoate (n-C10:0); Deoxycytidine; Dodecanoate (n-C12:0); D-Lactate; Deoxyribose; D-Serine; D-Galacturonate; Hexadecanoate (n-C16:0); Hexadecenoate (n-C16:1); Octadecanoate (n-C18:0); Tetradecanoate (n-C14:0); Fe2+; D-Fructose; Fumarate; D-Glucose 1-phosphate; D-Galactose; Galactitol; Reduced glutathione; D-Gluconate; D-Glucarate; D-Glucuronate; Glycine betaine; Glycolate; Guanosine; Oxidized glutathione; Hydrogen peroxide; Guanine; Hydrogen sulfide; 3-hydroxycinnamic acid; Protoheme; Hexanesulfonate; L-Histidine; 4-Hydroxyphenylacetate; 3-(3-hydroxy-phenyl)propionate; Hypoxanthine; Taurine; Indole 3 acetaldehyde; L-Isoleucine; Myo-Inositol; L-Lactate; D-Malate; Maltoheptaose; D-Mannose 1-phosphate; Two linked disacharide pentapeptide murein units (uncrosslinked, middle of chain); Two disacharide linked murein units, pentapeptide crosslinked tetrapeptide (A2pm->D-ala) (middle of chain); Two disacharide linked murein units, pentapeptide corsslinked tripeptide (A2pm->A2pm) (middle of chain); Three linked disacharide pentapeptide murein units (uncrosslinked, middle of chain); Three disacharide linked murein units (pentapeptide crosslinked tetrapeptide (A2pm->D-ala) tetrapeptide corsslinked tetrapeptide (A2pm->D-ala)) (middle of chain); Two disacharide linked murein units, tetrapeptide corsslinked tetrapeptide (A2pm->D-ala) (middle of chain); Three disacharide linked murein units (tetrapeptide crosslinked tetrapeptide (A2pm->D-ala) & tetrapeptide corsslinked tetrapeptide (A2pm->D-ala)) (middle of chain); Two linked disacharide pentapeptide and tetrapeptide murein units (uncrosslinked, middle of chain); Two linked disacharide tetrapeptide murein units (uncrosslinked, middle of chain); Two linked disacharide tetrapeptide and tripeptide murein units (uncrosslinked, middle of chain); Two linked disacharide pentapeptide and tripeptide murein units (uncrosslinked, middle of chain); L-Methionine; L Methionine S oxide; L methionine R oxide; Molybdate; Undecaprenyl-diphospho-N-acetylmuramoyl-(N-acetylglucosamine)-L-ala-D-glu-meso-2,6-diaminopimeloyl-D-ala-D-ala; Undecaprenyl diphosphate; Methanesulfonate; NMN; Nitrite; Nitric oxide; Uridine; Undecaprenyl diphosphate galactose-rhamnose-mannose-abequose-acetyl; Octanoate (n-C8:0); Phenylacetic acid; (R)-Pantothenate; Propanal; Propionate (n-C3:0); Phenylpropanoate; L-Prolinylglycine; Putrescine; Sulfate; Urate; L-Tryptophan; L-Tyrosine; L-Valine; Ribitol; Spermidine.

Boundary reactions, extracellular space, both ways: D-Ribose; D-Sorbitol; Sulfur; L-tartrate; Thiamin; Thymidine; Thymine; Tetradecenoate (n-C14:1); Undecaprenyl phosphate; Uracil; Xanthine.

Boundary reactions, cytosol, leaves the system: 4-Hydroxy-benzyl alcohol; Bis-molybdopterin guanine dinucleotide; 4-hydroxy-5-methyl-3(2H)-furanone.